Organism: Roseivivax marinus TCYB24, genome GCF_022410435.1 (Alphaproteobacteria); 7 of 11 orthologous groups of one pathway present.

- Cdd, Cytidine deaminase (COG0295; EC 3.5.4.5): LVO79_RS01695 (WP_051487447.1, 140 aa), LVO79_RS02820 (WP_043846843.1, 133 aa)
- SsnA, Cytosine deaminase (COG0402; EC 3.5.4.1): LVO79_RS04640 (WP_240093514.1, 448 aa), LVO79_RS04655 (WP_240093517.1, 429 aa)
- Upp, Uracil phosphoribosyltransferase (COG0035; EC 2.4.2.9): LVO79_RS02840 (WP_043846839.1, 210 aa)
- NrdB, Ribonucleotide reductase beta subunit (COG0208; EC 1.17.4.1): LVO79_RS20510 (WP_240094343.1, 325 aa)
- NrdA, Ribonucleotide reductase alpha subunit (COG0209; EC 1.17.4.1): LVO79_RS08600 (WP_240093999.1, 1216 aa), LVO79_RS09735 (WP_240091910.1, 761 aa), LVO79_RS20505 (WP_240094342.1, 710 aa)
- Tdk, Thymidine kinase (COG1435; EC 2.7.1.21): LVO79_RS01925 (WP_092810296.1, 192 aa)
- URH1, Pyrimidine-specific ribonucleoside hydrolase (COG1957; EC 3.2.2.8): LVO79_RS10820 (WP_240092035.1, 313 aa)
Not found in this genome: PyrR (COG2065), Udk (COG0572), DeoA (COG0213), Udp (COG2820)

Pathway or system: Pyrimidine salvage.
